Pathway: Sulfur relay system - Pyxidicoccus parkwayensis
KEGG pathway ppak04122
Organism: Pyxidicoccus parkwayensis (Prokaryotes > Bacteria > Myxococcota > Pyxidicoccus)
Genes are placed on KEGG's reference pathway by orthology. The organism may not use every step.
Only part of this genome's gene assignments is listed here.
Class: Genetic Information Processing > Folding, sorting and degradation

Interactions and regulation (reference wiring, genes placed by orthology):
  Key: -> activation, -| inhibition, => induced expression, =| repressed expression, --- binding, -+- dissociation, ..> indirect effect, -/- lost interaction, ... state change.
  moaD --- moeB
  moaD -> moaD

Genes:
  mnmA (JY651_17075): tRNA-uridine 2-sulfurtransferase [K00566; EC 2.8.1.13]
  thiS (JY651_19535): sulfur carrier protein [K03154]
  moaA (JY651_11265): GTP 3',8-cyclase [K03639; EC 4.1.99.22]
  moaD (JY651_24650): MoaE-MoaD fusion protein [K21142; EC 2.8.1.12]
  moeB (JY651_24535): sulfur-carrier protein adenylyltransferase/sulfurtransferase [K21147; EC 2.7.7.80, 2.7.7.-, 2.8.1.11, 2.8.1.-]
